# Photosynthesis > photophosphorylation > photosystem II > assembly > assembly factor (LPA3)

Organism: Chlamydomonas reinhardtii
Source: MapMan bin assignment (PLAZA 5.0)

Genes assigned to this bin (1):
- CHLRE_03g184550v5 (uncharacterized protein)

Identifier: 1.1.1.3.3
Parent bin: Photosynthesis > photophosphorylation > photosystem II > assembly
